Protein pupylation in Epidermidibacterium keratini

Class: Protein modification. Proteins placed by automatic annotation (unreviewed entries).

Other members. Genes: pafA (EK0264_18430, A0A7L4YTJ9)
